Organism: Sinorhizobium americanum. Proteins placed by automatic annotation (unreviewed entries).

Member: tRNA (guanine(46)-N(7))-methyltransferase (EC 2.1.1.33). Genes: trmB (SAMCFNEI73_Ch0423, A0A1L3LI81)
  guanosine(46) in tRNA + S-adenosyl-L-methionine = N(7)-methylguanosine(46) in tRNA + S-adenosyl-L-homocysteine [RHEA:42708]

Pathway: N(7)-methylguanine-tRNA biosynthesis (trna modification) in Sinorhizobium americanum.
